A KEGG organism pathway
Organism: Fervidobacterium riparium (Prokaryotes > Bacteria > Thermotogota > Fervidobacterium)
Derived from the reference map by orthology, which does not show that the pathway is active here.

Reaction sequence 1
(1) Glycine + Lipoylprotein <=> [Protein]-S8-aminomethyldihydrolipoyllysine + CO2 (R03425, EC 1.4.4.2). Catalysed by glycine cleavage system P protein (glycine dehydrogenase) subunit 1: IB67_08970; glycine cleavage system P protein (glycine dehydrogenase) subunit 2: IB67_08975.
(2) [Protein]-S8-aminomethyldihydrolipoyllysine + Tetrahydrofolate <=> Dihydrolipoylprotein + 5,10-Methylenetetrahydrofolate + Ammonia (R04125, EC 2.1.2.10). Catalysed by glycine cleavage system T protein (aminomethyltransferase): IB67_08965.
(3) Dihydrolipoylprotein => Lipoylprotein. Dihydrolipoylprotein + NAD+ <=> Lipoylprotein + NADH + H+ (R03815, EC 1.8.1.4). Catalysed by dihydrolipoyl dehydrogenase: IB67_01990.
(4) From the substrate of step 2: Glycine + Tetrahydrofolate => Ammonia + 5,10-Methylenetetrahydrofolate. Glycine + Tetrahydrofolate + NAD+ <=> 5,10-Methylenetetrahydrofolate + Ammonia + CO2 + NADH + H+ (R01221, EC 1.4.1.27). Catalysed by glycine cleavage system P protein (glycine dehydrogenase) subunit 1: IB67_08970; glycine cleavage system P protein (glycine dehydrogenase) subunit 2: IB67_08975; dihydrolipoyl dehydrogenase: IB67_01990; glycine cleavage system T protein (aminomethyltransferase): IB67_08965; glycine cleavage system H protein: IB67_08025.

Further reactions
- L-Aspartate => 4-Phospho-L-aspartate. ATP + L-Aspartate <=> ADP + 4-Phospho-L-aspartate (R00480, EC 2.7.2.4). Catalysed by aspartate kinase: IB67_06535.
- 4-Phospho-L-aspartate => L-Aspartate 4-semialdehyde. L-Aspartate 4-semialdehyde + Orthophosphate + NADP+ <=> 4-Phospho-L-aspartate + NADPH + H+ (R02291, EC 1.2.1.11). Catalysed by aspartate-semialdehyde dehydrogenase: IB67_06560.
- Glycine <=> L-Serine. 5,10-Methylenetetrahydrofolate + Glycine + H2O <=> Tetrahydrofolate + L-Serine (R00945, EC 2.1.2.1). Catalysed by glycine hydroxymethyltransferase: glyA (IB67_06490).
- L-Serine => Pyruvate. L-Serine <=> Pyruvate + Ammonia (R00220, EC 4.3.1.17). Catalysed by L-serine dehydratase: IB67_09845, IB67_09850.
- O-Phospho-L-serine => L-Serine. O-Phospho-L-serine + H2O <=> L-Serine + Orthophosphate (R00582, EC 3.1.3.3). Catalysed by phosphoserine phosphatase: IB67_04315.
- Glycine <=> L-2-Amino-3-oxobutanoic acid. Acetyl-CoA + Glycine <=> CoA + L-2-Amino-3-oxobutanoic acid (R00371, EC 2.3.1.29). Catalysed by glycine C-acetyltransferase: IB67_03380.
- L-Threonine => L-2-Amino-3-oxobutanoic acid. L-Threonine + NAD+ <=> L-2-Amino-3-oxobutanoic acid + NADH + H+ (R01465, EC 1.1.1.103). Catalysed by threonine 3-dehydrogenase: tdh (IB67_03375).
- L-Serine <=> Hydroxypyruvate. L-Serine + Pyruvate <=> Hydroxypyruvate + L-Alanine (R00585, EC 2.6.1.51). Catalysed by serine---pyruvate transaminase: IB67_06395.
- L-Serine => L-Tryptophan. L-Serine + Indoleglycerol phosphate <=> L-Tryptophan + D-Glyceraldehyde 3-phosphate + H2O (R02722, EC 4.2.1.20). Catalysed by tryptophan synthase beta chain: IB67_02495, IB67_08120.
- D-Glycerate <=> Hydroxypyruvate. D-Glycerate + NAD+ <=> Hydroxypyruvate + NADH + H+ (R01388, EC 1.1.1.81). Catalysed by hydroxypyruvate reductase: IB67_06400.
- D-Glycerate <=> Hydroxypyruvate. D-Glycerate + NADP+ <=> Hydroxypyruvate + NADPH + H+ (R01392, EC 1.1.1.81). Catalysed by hydroxypyruvate reductase: IB67_06400.
- D-Glycerate => 2-Phospho-D-glycerate. D-Glycerate + ATP <=> 2-Phospho-D-glycerate + ADP (R08572, EC 2.7.1.165). Catalysed by glycerate 2-kinase: IB67_02510, IB67_10135.
- 2-Phospho-D-glycerate <=> 3-Phospho-D-glycerate (R01518, EC 5.4.2.12). Catalysed by 2,3-bisphosphoglycerate-independent phosphoglycerate mutase: IB67_03785.

The pathway described above: Glycine, serine and threonine metabolism - Fervidobacterium riparium
KEGG pathway frr00260
Class: Metabolism > Amino acid metabolism

Modules complete in this genome
- Glycine cleavage system (M00621)
